Clusters of the STRING functional association network
Organism: Oryza barthii

Mostly uncharacterized, incl. Egg cell-secreted protein 1.1-1.5, and Nodulin-like: A0A0D3EXC5, A0A0D3EY52, A0A0D3EZN3, A0A0D3F0Z0, A0A0D3F470, A0A0D3F8P8, A0A0D3F990, A0A0D3FAM3, A0A0D3FAM8, A0A0D3FHB8, A0A0D3FJT3, A0A0D3FS69, A0A0D3FV20, A0A0D3FXC5, A0A0D3FYC7, A0A0D3FZ06, A0A0D3G3F7, A0A0D3G8X1, A0A0D3GAI3, A0A0D3GPM2, A0A0D3GQV1, A0A0D3GS41, A0A0D3GUW3, A0A0D3GWC5, A0A0D3GWM4, A0A0D3GWV7, A0A0D3H142, A0A0D3H396, A0A0D3H3K9, A0A0D3H9T4, A0A0D3HCQ3, A0A0D3HE76, A0A0D3HFF2, A0A0D3HH88, A0A0D3HIP1, A0A0D3HQG1, A0A0D3HRU4, A0A0D3HSL4, A0A0D3HT42
Mostly uncharacterized, incl. Egg cell-secreted protein 1.1-1.5, and PucC-related: A0A0D3EXC5, A0A0D3EZN3, A0A0D3F0Z0, A0A0D3F470, A0A0D3F8P8, A0A0D3F990, A0A0D3FAM3, A0A0D3FAM8, A0A0D3FHB8, A0A0D3FJT3, A0A0D3FS69, A0A0D3FV20, A0A0D3FXC5, A0A0D3FYC7, A0A0D3FZ06, A0A0D3G3F7, A0A0D3GPM2, A0A0D3GQV1, A0A0D3GS41, A0A0D3GUW3, A0A0D3GWC5, A0A0D3GWM4, A0A0D3H142, A0A0D3H396, A0A0D3H3K9, A0A0D3HCQ3, A0A0D3HE76, A0A0D3HFF2, A0A0D3HIP1, A0A0D3HQG1, A0A0D3HRU4, A0A0D3HSL4, A0A0D3HT42
Mostly uncharacterized, incl. Egg cell-secreted protein 1.1-1.5, and Specification of symmetry: A0A0D3EXC5, A0A0D3EZN3, A0A0D3F470, A0A0D3FAM3, A0A0D3FAM8, A0A0D3FHB8, A0A0D3FS69, A0A0D3FV20, A0A0D3FXC5, A0A0D3FYC7, A0A0D3GPM2, A0A0D3GQV1, A0A0D3GS41, A0A0D3GWC5, A0A0D3H142, A0A0D3H396, A0A0D3H3K9, A0A0D3HCQ3, A0A0D3HIP1, A0A0D3HRU4, A0A0D3HSL4
Mixed, incl. Regulation of protein localization to cell surface, and Specification of symmetry: A0A0D3EXC5, A0A0D3EZN3, A0A0D3F470, A0A0D3FAM8, A0A0D3FV20, A0A0D3FYC7, A0A0D3GS41, A0A0D3GWC5, A0A0D3H396, A0A0D3HCQ3, A0A0D3HIP1, A0A0D3HRU4, A0A0D3HSL4
Mixed, incl. Specification of symmetry, and Regulation of protein localization to cell surface: A0A0D3FAM8, A0A0D3GS41, A0A0D3H396, A0A0D3HIP1, A0A0D3HSL4
Mixed, incl. Somatic cell DNA recombination, and Regulation of protein localization to cell surface: A0A0D3EZN3, A0A0D3F470, A0A0D3FYC7, A0A0D3GWC5, A0A0D3HCQ3, A0A0D3HRU4
Uncharacterized: A0A0D3F0Z0, A0A0D3F8P8, A0A0D3FZ06, A0A0D3G3F7, A0A0D3HT42
Mixed, incl. Calcineurin activates NFAT, and Neurobeachin/BDCP, DUF4704: A0A0D3EKA9, A0A0D3EUE5, A0A0D3EZA3, A0A0D3F8J4, A0A0D3FEW5, A0A0D3FFA0, A0A0D3FGE2, A0A0D3FM55, A0A0D3FMJ8, A0A0D3FYS0, A0A0D3G0P7, A0A0D3GGA8, A0A0D3H238, A0A0D3H701, A0A0D3HUU4
Mixed, incl. rRNA processing/ribosome biogenesis, and DUSP-like superfamily: A0A0D3EKA9, A0A0D3EUE5, A0A0D3FEW5, A0A0D3FMJ8, A0A0D3GGA8
Mixed, incl. Calcineurin activates NFAT, and Neurobeachin/BDCP, DUF4704: A0A0D3F8J4, A0A0D3FGE2, A0A0D3G0P7, A0A0D3H701, A0A0D3HUU4
Mixed, incl. PORR family, and Auxin polar transport: A0A0D3FYK9, A0A0D3G8J6, A0A0D3GDD4, A0A0D3GF15, A0A0D3HC04, A0A0D3HMY2
Mostly uncharacterized, incl. BTB/POZ domain containing protein At1g01640-like, and Protein DEHYDRATION-INDUCED 19: A0A0D3ENQ3, A0A0D3EZ69, A0A0D3F448, A0A0D3FAS0, A0A0D3FFZ3, A0A0D3FGD4, A0A0D3FIT1, A0A0D3FJT6, A0A0D3FMQ3, A0A0D3FPI5, A0A0D3FRL9, A0A0D3FSQ2, A0A0D3FVV5, A0A0D3FXZ8, A0A0D3G180, A0A0D3G1M5, A0A0D3G2D0, A0A0D3G4R2, A0A0D3G9A4, A0A0D3G9A6, A0A0D3GAB4, A0A0D3GBZ6, A0A0D3GFE8, A0A0D3GFT8, A0A0D3GIL6, A0A0D3GIQ8, A0A0D3GSY4, A0A0D3GVR3, A0A0D3H9I8, A0A0D3H9U4, A0A0D3HHC9, A0A0D3HJN5, A0A0D3HK14, A0A0D3HLE4, A0A0D3HQK2
Mostly uncharacterized, incl. BTB/POZ domain containing protein At1g01640-like, and Protein DEHYDRATION-INDUCED 19: A0A0D3EZ69, A0A0D3FAS0, A0A0D3FFZ3, A0A0D3FIT1, A0A0D3FJT6, A0A0D3FMQ3, A0A0D3FPI5, A0A0D3FRL9, A0A0D3FSQ2, A0A0D3FVV5, A0A0D3FXZ8, A0A0D3G180, A0A0D3G1M5, A0A0D3G2D0, A0A0D3GAB4, A0A0D3GFE8, A0A0D3GFT8, A0A0D3GIL6, A0A0D3GVR3, A0A0D3H9I8, A0A0D3H9U4, A0A0D3HHC9, A0A0D3HJN5, A0A0D3HK14, A0A0D3HLE4, A0A0D3HQK2
Mixed, incl. Protein DEHYDRATION-INDUCED 19, and Uncharacterized protein At4g06598-like: A0A0D3EZ69, A0A0D3FFZ3, A0A0D3FJT6, A0A0D3FMQ3, A0A0D3FPI5, A0A0D3FRL9, A0A0D3FSQ2, A0A0D3FXZ8, A0A0D3G180, A0A0D3G2D0, A0A0D3GAB4, A0A0D3GVR3, A0A0D3HJN5, A0A0D3HK14
Mixed, incl. indole-3-acetate beta-glucosyltransferase activity, and Protein of unknown function DUF1639: A0A0D3FJT6, A0A0D3FMQ3, A0A0D3FRL9, A0A0D3FSQ2, A0A0D3FXZ8, A0A0D3G180, A0A0D3GAB4, A0A0D3HK14
Mixed, incl. Protein DEHYDRATION-INDUCED 19, and Uncharacterized protein At4g06598-like: A0A0D3EZ69, A0A0D3FFZ3, A0A0D3FPI5, A0A0D3G2D0, A0A0D3GVR3, A0A0D3HJN5
Mixed, incl. BTB/POZ domain containing protein At1g01640-like, and Stomatal closure-related actin-binding protein: A0A0D3FAS0, A0A0D3FIT1, A0A0D3G1M5, A0A0D3GFE8, A0A0D3GFT8, A0A0D3H9I8, A0A0D3H9U4, A0A0D3HHC9, A0A0D3HLE4, A0A0D3HQK2
Mixed, incl. Stomatal closure-related actin-binding protein, and Microtubule plus end polymerase: A0A0D3FAS0, A0A0D3FIT1, A0A0D3GFE8, A0A0D3GFT8, A0A0D3H9U4
Mixed, incl. Domain of unknown function DUF3444, and Transcription factor bHLH95-like, basic helix-loop-helix domain: A0A0D3ENQ3, A0A0D3FGD4, A0A0D3G4R2, A0A0D3G9A6, A0A0D3GBZ6, A0A0D3GIQ8, A0A0D3GSY4
Threonine synthase-like, and Uncharacterised conserved protein UCP031088, alpha/beta hydrolase, At1g15070: A0A0D3ESS3, A0A0D3EST4, A0A0D3GAG9, A0A0D3GPU8, A0A0D3HQD5
Atos-like, C-terminal, and LMBR1-like membrane protein: A0A0D3FAQ7, A0A0D3G994, A0A0D3GEA7, A0A0D3H2L4, A0A0D3H8R3, A0A0D3HEH6
Pyruvate phosphate dikinase, AMP/ATP-binding, and Uncharacterised conserved protein UCP031088, alpha/beta hydrolase, At1g15070: A0A0D3FP55, A0A0D3GGN5, A0A0D3GH18, A0A0D3GP12, A0A0D3GZG0, A0A0D3HTJ4
Regulation of actin dynamics for phagocytic cup formation, and Actin, conserved site: A0A0D3EJ46, A0A0D3ERD4, A0A0D3ERZ5, A0A0D3EUA2, A0A0D3EWP1, A0A0D3EZ50, A0A0D3EZ51, A0A0D3EZ52, A0A0D3F2V8, A0A0D3F705, A0A0D3F759, A0A0D3FC27, A0A0D3FCE5, A0A0D3FCE6, A0A0D3FDP3, A0A0D3FG30, A0A0D3FH56, A0A0D3FJ65, A0A0D3FN11, A0A0D3FNE4, A0A0D3FNK2, A0A0D3FPS1, A0A0D3FQQ3, A0A0D3FRD0, A0A0D3FXV9, A0A0D3G1L9, A0A0D3G2C1, A0A0D3G2H9, A0A0D3G3C9, A0A0D3G855, A0A0D3GBD0, A0A0D3GCX6, A0A0D3GQ19, A0A0D3GQE6, A0A0D3GR05, A0A0D3GVZ6, A0A0D3GYA9, A0A0D3GZJ8, A0A0D3H0W0, A0A0D3H2T2, A0A0D3HB02, A0A0D3HB03, A0A0D3HB12, A0A0D3HFI5, A0A0D3HFQ9, A0A0D3HGY2, A0A0D3HIK8, A0A0D3HN18, A0A0D3HRS0, A0A0D3HWZ9, A0A0D3HX94
Mixed, incl. Regulator of chromosome condensation (RCC1) repeat, and QUIRKY-like, third C2 domain: A0A0D3ERC9, A0A0D3ESX9, A0A0D3EYR5, A0A0D3EZ20, A0A0D3F112, A0A0D3F4R8, A0A0D3F760, A0A0D3F7G7, A0A0D3FAH2, A0A0D3FC13, A0A0D3FDS9, A0A0D3FDT3, A0A0D3FEA0, A0A0D3FEA6, A0A0D3FEE8, A0A0D3FFK6, A0A0D3FG70, A0A0D3FH29, A0A0D3FTH5, A0A0D3FXX4, A0A0D3FZE5, A0A0D3G0F6, A0A0D3G1Z0, A0A0D3G1Z8, A0A0D3G237, A0A0D3G2C2, A0A0D3G5Q3, A0A0D3G6U2, A0A0D3G7E8, A0A0D3G7Z3, A0A0D3GCP3, A0A0D3GGA1, A0A0D3GIK7, A0A0D3GK02, A0A0D3GKJ4, A0A0D3GMM4, A0A0D3GR04, A0A0D3GSK6, A0A0D3GUI4, A0A0D3GVU5, A0A0D3H2C4, A0A0D3H7D7, A0A0D3HDJ3, A0A0D3HJD7, A0A0D3HNS3, A0A0D3HV81, A0A0D3HWU6
Mixed, incl. QUIRKY-like, third C2 domain, and Brevis radix (BRX) domain: A0A0D3ESX9, A0A0D3EYR5, A0A0D3EZ20, A0A0D3F4R8, A0A0D3F760, A0A0D3FAH2, A0A0D3FC13, A0A0D3FDT3, A0A0D3FEA0, A0A0D3FEA6, A0A0D3FEE8, A0A0D3FG70, A0A0D3FTH5, A0A0D3FXX4, A0A0D3FZE5, A0A0D3G0F6, A0A0D3G1Z0, A0A0D3G1Z8, A0A0D3G237, A0A0D3G2C2, A0A0D3G5Q3, A0A0D3G6U2, A0A0D3G7E8, A0A0D3G7Z3, A0A0D3GCP3, A0A0D3GGA1, A0A0D3GKJ4, A0A0D3GMM4, A0A0D3GR04, A0A0D3GVU5, A0A0D3HDJ3, A0A0D3HJD7, A0A0D3HNS3, A0A0D3HV81, A0A0D3HWU6
Mixed, incl. QUIRKY-like, third C2 domain, and Brevis radix (BRX) domain: A0A0D3ESX9, A0A0D3EYR5, A0A0D3EZ20, A0A0D3F760, A0A0D3FAH2, A0A0D3FC13, A0A0D3FEA6, A0A0D3FEE8, A0A0D3FG70, A0A0D3FXX4, A0A0D3FZE5, A0A0D3G0F6, A0A0D3G1Z0, A0A0D3G1Z8, A0A0D3G237, A0A0D3G2C2, A0A0D3G5Q3, A0A0D3G6U2, A0A0D3G7E8, A0A0D3G7Z3, A0A0D3GCP3, A0A0D3GGA1, A0A0D3GR04, A0A0D3GVU5, A0A0D3HJD7, A0A0D3HNS3, A0A0D3HV81, A0A0D3HWU6
Mixed, incl. QUIRKY-like, third C2 domain, and Transcription factor BRX N-terminal domain: A0A0D3EYR5, A0A0D3FAH2, A0A0D3FC13, A0A0D3FEA6, A0A0D3FEE8, A0A0D3FG70, A0A0D3FXX4, A0A0D3G0F6, A0A0D3G1Z0, A0A0D3G1Z8, A0A0D3G2C2, A0A0D3G5Q3, A0A0D3G6U2, A0A0D3G7E8, A0A0D3G7Z3, A0A0D3GGA1, A0A0D3GR04, A0A0D3GVU5, A0A0D3HJD7, A0A0D3HV81, A0A0D3HWU6
Mixed, incl. QUIRKY-like, third C2 domain, and TPM domain: A0A0D3FAH2, A0A0D3FC13, A0A0D3FEA6, A0A0D3FG70, A0A0D3FXX4, A0A0D3G0F6, A0A0D3G1Z8, A0A0D3G2C2, A0A0D3G5Q3, A0A0D3G6U2, A0A0D3G7E8, A0A0D3GGA1, A0A0D3GVU5, A0A0D3HV81, A0A0D3HWU6
Mixed, incl. Actin filament depolymerization, and Actin, conserved site: A0A0D3EJ46, A0A0D3EWP1, A0A0D3EZ50, A0A0D3F705, A0A0D3F759, A0A0D3FG30, A0A0D3FJ65, A0A0D3FN11, A0A0D3FNE4, A0A0D3FNK2, A0A0D3FPS1, A0A0D3FQQ3, A0A0D3G2C1, A0A0D3G855, A0A0D3GCX6, A0A0D3GQ19, A0A0D3GQE6, A0A0D3GR05, A0A0D3GYA9, A0A0D3H0W0, A0A0D3HFI5, A0A0D3HFQ9, A0A0D3HRS0, A0A0D3HWZ9, A0A0D3HX94
Mixed, incl. TPM domain, and PGBD superfamily: A0A0D3FXX4, A0A0D3G5Q3, A0A0D3G7E8, A0A0D3GVU5, A0A0D3HV81
Mixed, incl. DTW domain-containing protein DTWD2/TAPT, and Glycosyltransferase BC10-like: A0A0D3FEA6, A0A0D3FG70, A0A0D3G1Z8, A0A0D3GGA1, A0A0D3HWU6
Mixed, incl. Negative regulation of actin filament polymerization, and Actin filament depolymerization: A0A0D3EJ46, A0A0D3EWP1, A0A0D3EZ50, A0A0D3F705, A0A0D3F759, A0A0D3FJ65, A0A0D3FN11, A0A0D3FNE4, A0A0D3FNK2, A0A0D3FPS1, A0A0D3FQQ3, A0A0D3GCX6, A0A0D3GQ19, A0A0D3GQE6, A0A0D3GR05, A0A0D3HFI5, A0A0D3HRS0
QUIRKY-like, third C2 domain, and Regulator of chromosome condensation (RCC1) repeat: A0A0D3ESX9, A0A0D3F760, A0A0D3G237, A0A0D3GCP3, A0A0D3HNS3
Mixed, incl. F-actin capping protein complex, and Actin filament depolymerization: A0A0D3EJ46, A0A0D3EWP1, A0A0D3EZ50, A0A0D3F705, A0A0D3F759, A0A0D3FJ65, A0A0D3FNE4, A0A0D3FNK2, A0A0D3FPS1, A0A0D3GQ19, A0A0D3GQE6
Mixed, incl. Maestro heat-like repeat-containing protein, and Kelch repeat F-box protein SAGL1-like: A0A0D3F4R8, A0A0D3FDT3, A0A0D3FEA0, A0A0D3FTH5, A0A0D3GKJ4, A0A0D3GMM4, A0A0D3HDJ3
Mixed, incl. Zinc finger CCCH domain-containing protein 13/40, and Maestro heat-like repeat-containing protein: A0A0D3ERC9, A0A0D3F112, A0A0D3F7G7, A0A0D3FDS9, A0A0D3FFK6, A0A0D3FH29, A0A0D3GIK7, A0A0D3GK02, A0A0D3GSK6, A0A0D3GUI4, A0A0D3H2C4, A0A0D3H7D7
Mixed, incl. Zinc finger CCCH domain-containing protein 13/40, and GEX1/Brambleberry: A0A0D3ERC9, A0A0D3F112, A0A0D3F7G7, A0A0D3GIK7, A0A0D3GUI4, A0A0D3H7D7
Actin capping, and Positive regulation of protein depolymerization: A0A0D3EJ46, A0A0D3EZ50, A0A0D3F759, A0A0D3FJ65, A0A0D3GQ19
Mixed, incl. Protein NDR1-like, and Xenobiotic catabolic process: A0A0D3ERC2, A0A0D3EV40, A0A0D3F2Y4, A0A0D3F4T7, A0A0D3FAR5, A0A0D3FF69, A0A0D3FFA7, A0A0D3FG88, A0A0D3FHD1, A0A0D3FPR4, A0A0D3FVP3, A0A0D3FZ71, A0A0D3G1Y1, A0A0D3G822, A0A0D3GHM8, A0A0D3GQ51, A0A0D3GVG1, A0A0D3H1K8, A0A0D3H2Y5, A0A0D3H5A6, A0A0D3H9L7, A0A0D3HIF8
Mostly uncharacterized, incl. Protein of unknown function DUF1442, and Pentatricopeptide repeat-containing protein THA8L-like: A0A0D3ERC2, A0A0D3F4T7, A0A0D3FAR5, A0A0D3FFA7, A0A0D3FHD1, A0A0D3FPR4, A0A0D3FZ71, A0A0D3G822, A0A0D3GHM8, A0A0D3GVG1, A0A0D3H5A6, A0A0D3HIF8
